Organism: Triticum dicoccoides
Source: MapMan bin assignment (PLAZA 5.0)

Genes assigned to this bin (2):
- TRIDC3AG056120
- TRIDC3BG062790

MapMan bin: RNA biosynthesis > organelle machinery > RNA polymerase activities > plastid-encoded RNA polymerase (PEP) complex > essential co-factor components > component PAP3/TAC10
Identifier: 15.6.1.2.2.3
Parent bin: RNA biosynthesis > organelle machinery > RNA polymerase activities > plastid-encoded RNA polymerase (PEP) complex > essential co-factor components
